Nucleotide excision repair - Aerococcus christensenii
KEGG pathway acg03420
Organism: Aerococcus christensenii (Prokaryotes > Bacteria > Bacilli > Aerococcus)
Genes are placed on KEGG's reference pathway by orthology. The organism may not use every step.
Class: Genetic Information Processing > Replication and repair

Genes
AWM71_04420: transcription-repair coupling factor [K03723; EC 5.6.2.4]
AWM71_02630: ABC-ATPase UvrA [K03701]
AWM71_01675: excinuclease ABC subunit
AWM71_04390: excinuclease ABC subunit
